7,8-dihydroneopterin triphosphate biosynthesis in Lapidilactobacillus dextrinicus DSM 20335

Class: Cofactor biosynthesis. Proteins placed by automatic annotation (unreviewed entries).

Sub-pathway: 7,8-dihydroneopterin triphosphate from GTP
Step 1 of 1: GTP cyclohydrolase I (EC 3.5.4.16). Genes: folE (FC84_GL000921, A0A0R2BKQ5)
  GTP + H2O = 7,8-dihydroneopterin 3'-triphosphate + formate + H(+) [RHEA:17473]
